# Nutrient uptake > nitrogen assimilation > ammonium assimilation > glutamate synthase activities

Organism: Triticum turgidum
Source: MapMan bin assignment (PLAZA 5.0)

Nutrient uptake > nitrogen assimilation > ammonium assimilation > glutamate synthase activities > Fd-dependent glutamate synthase (Fd-GOGAT) (2):
TRITD2Bv1G047890, TRITD2Av1G036960

Nutrient uptake > nitrogen assimilation > ammonium assimilation > glutamate synthase activities > NADH-dependent glutamate synthase (NADH-GOGAT) (2):
TRITD3Av1G177110, TRITD3Bv1G157650

Identifier: 25.1.4.2
Parent bin: Nutrient uptake > nitrogen assimilation > ammonium assimilation
Child terms with annotated genes: Nutrient uptake > nitrogen assimilation > ammonium assimilation > glutamate synthase activities > Fd-dependent glutamate synthase (Fd-GOGAT) (2); Nutrient uptake > nitrogen assimilation > ammonium assimilation > glutamate synthase activities > NADH-dependent glutamate synthase (NADH-GOGAT) (2)
